Organism: Colwellia psychrerythraea 34H BAA-681, genome GCF_000012325.1 (Gammaproteobacteria); 2 of 2 orthologous groups of one pathway present.

- AdhE, Succinate-semialdehyde dehydrogenase (COG1012; EC 1.2.1.16): CPS_RS00435 (WP_011040971.1, 491 aa), CPS_RS00445 (WP_011040973.1, 498 aa), CPS_RS01735 (WP_011041248.1, 473 aa), CPS_RS02825 (WP_011041484.1, 492 aa), CPS_RS04390 (WP_011041831.1, 475 aa), CPS_RS05870 (WP_011042158.1, 443 aa), CPS_RS05915 (WP_011042170.1, 487 aa), CPS_RS06350 (WP_011042269.1, 498 aa), CPS_RS06435 (WP_011042287.1, 510 aa), CPS_RS08355 (WP_011042709.1, 506 aa), CPS_RS08980 (WP_011042846.1, 490 aa), CPS_RS09120 (WP_011042875.1, 499 aa), CPS_RS14995 (WP_011044121.1, 475 aa), CPS_RS15270 (WP_011044184.1, 500 aa), CPS_RS15295 (WP_011044189.1, 471 aa), CPS_RS17280 (WP_011044610.1, 480 aa), CPS_RS17935 (WP_011044755.1, 487 aa), CPS_RS18170 (WP_011044796.1, 496 aa), CPS_RS20965 (WP_011045390.1, 494 aa), CPS_RS20985 (WP_011045394.1, 472 aa)
- PutA, Proline dehydrogenase (COG0506; EC 1.5.5.2): CPS_RS19755 (WP_011045140.1, 1275 aa)

Pathway or system: Proline degradation.
